Menaquinone biosynthesis in Candidatus Dependentiae bacterium Noda2021

Genome GCA_020886235.1 (Other_Bacteria); 2 of 12 orthologous groups present.

- MenH, 2-succinyl-6-hydroxy-2,4-cyclohexadiene-1-carboxylate synthase (COG0596; EC 4.2.99.20): Noda2021_01240 (BDC34166.1, 275 aa), Noda2021_04560 (BDC34498.1, 370 aa)
  5-enolpyruvoyl-6-hydroxy-2-succinyl-cyclohex-3-ene-1-carboxylate = (1R,6R)-6-hydroxy-2-succinyl-cyclohexa-2,4-diene-1-carboxylate + pyruvate
- MenE/FadK, O-succinylbenzoic acid-CoA ligase (COG0318; EC 6.2.1.26): Noda2021_08600 (BDC34902.1, 514 aa)
  2-succinylbenzoate + ATP + CoA = 2-succinylbenzoyl-CoA + AMP + diphosphate
Not found in this genome: MenF (COG1169), MenD (COG1165), MenC (COG1441), MenB (COG0447), FadM (COG0824), MenA (COG1575), MqnA (COG1427), Add (COG1816), MtnN (COG0775), MqnD (COG2107)
